AGORA2 Bifidobacterium animalis RH: Cell wall biosynthesis
Organism: Bifidobacterium animalis RH
35 reactions and 16 genes.

1. CDP-glycerol polyglycerophosphate glycerophosphotransferase (CDPGLYCGPT)
   N-Acetyl-beta-D-mannosaminyl-1,4-N-acetyl-D- glucosaminyldiphosphoundecaprenol + 45 CDPglycerol <=> 45 CMP + 45 H+ + Prenol-45n teichoic acid  (cytosol)

2. D-alanine-polyphosphoribitol ligase (ALAPGPL)
   45 D-alanine + 45 ATP + Prenol-45n teichoic acid => 45 AMP + 45 H2O + 45 Diphosphate + Prenol-45n teichoic acid-alanine substituted  (cytosol)

3. Teichoic acid D-alanine substituted export (TECAAE)
   Peptidoglycan polymer (n-1 subunits) + Prenol-45n teichoic acid-alanine substituted <=> glycerol teichoic acid (n=45), linked, D-ala substituted + Undecaprenyl phosphate  (cytosol)
   Genes: unknown gene and Bifidobacterium_animalis_RH__.RAST.CDS.1134

4. UDP-N-acetylglucosamine:undecaprenylphosphate N-acetylglucosamine -1-phosphate transferase (ACGAMT), EC 2.7.8.33
   UDP-N-acetyl-alpha-D-glucosamine(2-) + Undecaprenyl phosphate => UMP + Undecaprenyl diphospho N-acetyl-glucosamine  (cytosol)
   Genes: Bifidobacterium_animalis_RH__.RAST.CDS.538

5. Minor teichoic acid synthesis (n=30) (TECA4S)
   H2O + 30 UDP-N-acetyl-D-galactosamine(2-) + 30 UDPglucose <=> minor teichoic acid (acetylgalactosamine glucose phosphate, n=30) + 30 UDP + 30 UMP  (cytosol)

6. phospho-N-acetylmuramoyl-pentapeptide-transferase (gamma-glutamate) (PAPPT2), EC 2.7.8.13
   UDP-N-acetylmuramoyl-L-alanyl-gamma-D-glutamyl-L-lysyl-D-alanyl-D-alanine + Undecaprenyl phosphate => Undecaprenyl-diphospho-N-acetylmuramoyl-L-alanyl-gamma-D-glutamyl-L-lysyl-D-alanyl-D-alanine + UMP  (cytosol)
   Genes: Bifidobacterium_animalis_RH__.RAST.CDS.1213

7. UDP-N-acetylglucosamine-N-acetylmuramyl-(pentapeptide)pyrophosphoryl-undecaprenol N-acetylglucosamine transferase (UAGPT2), EC 2.4.1.227
   Undecaprenyl-diphospho-N-acetylmuramoyl-L-alanyl-gamma-D-glutamyl-L-lysyl-D-alanyl-D-alanine + UDP-N-acetyl-alpha-D-glucosamine(2-) => H+ + Undecaprenyl-diphospho-N-acetylmuramoyl-(N-acetylglucosamine)-L-alanyl-gamma-D-glutamyl-L-lysyl-D-alanyl-D-alanine + UDP  (cytosol)
   Genes: Bifidobacterium_animalis_RH__.RAST.CDS.1210

8. glutamine synthetase (uaaGgla) (GLNSP2), EC 6.3.1.2
   ATP + Ammonium + Undecaprenyl-diphospho-N-acetylmuramoyl-(N-acetylglucosamine)-L-alanyl-gamma-D-glutamyl-L-lysyl-D-alanyl-D-alanine => ADP + H+ + phosphate + Undecaprenyl-diphospho-N-acetylmuramoyl-(N-acetylglucosamine)-L-alanyl-D-isoglutaminyl-L-lysyl-D-alanyl-D-alanine  (cytosol)
   Genes: Bifidobacterium_animalis_RH__.RAST.CDS.1230 or Bifidobacterium_animalis_RH__.RAST.CDS.714

9. phospho-N-acetylmuramoyl-pentapeptide-transferase (meso-2,6-diaminopimelate) (PAPPT3), EC 2.7.8.13
   Undecaprenyl phosphate + UDP-N-acetylmuramoyl-L-alanyl-D-glutamyl-meso-2,6-diaminopimeloyl-D-alanyl-D-alanine => Undecaprenyl-diphospho-N-acetylmuramoyl-L-alanyl-D-glutamyl-meso-2,6-diaminopimeloyl-D-alanyl-D-alanine + UMP  (cytosol)
   Genes: Bifidobacterium_animalis_RH__.RAST.CDS.1213

10. UDP-N-acetylglucosamine-N-acetylmuramyl-(pentapeptide)pyrophosphoryl-undecaprenol N-acetylglucosamine transferase (UAGPT3), EC 2.4.1.227
   UDP-N-acetyl-alpha-D-glucosamine(2-) + Undecaprenyl-diphospho-N-acetylmuramoyl-L-alanyl-D-glutamyl-meso-2,6-diaminopimeloyl-D-alanyl-D-alanine => H+ + Undecaprenyl-diphospho-N-acetylmuramoyl-(N-acetylglucosamine)-L-ala-D-glu-meso-2,6-diaminopimeloyl-D-ala-D-ala + UDP  (cytosol)
   Genes: Bifidobacterium_animalis_RH__.RAST.CDS.1210

11. glutamine synthetase (uaagmda) (GLNSP3), EC 6.3.1.2
   ATP + Ammonium + Undecaprenyl-diphospho-N-acetylmuramoyl-(N-acetylglucosamine)-L-ala-D-glu-meso-2,6-diaminopimeloyl-D-ala-D-ala => ADP + H+ + phosphate + Undecaprenyl-diphospho-N-acetylmuramoyl-(N-acetylglucosamine)-L-alanyl-D-glutaminyl-meso-2,6-diaminopimeloyl-D-alanyl-D-alanine  (cytosol)
   Genes: Bifidobacterium_animalis_RH__.RAST.CDS.1230 or Bifidobacterium_animalis_RH__.RAST.CDS.714

12. Peptidoglycan subunit synthesis (PEPGLY)
   Peptidoglycan polymer (n-1 subunits) + H+ + Undecaprenyl-diphospho-N-acetylmuramoyl-(N-acetylglucosamine)-L-ala-D-glu-meso-2,6-diaminopimeloyl-D-ala-D-ala => Peptidoglycan polymer (n subunits) + CO2 + Undecaprenyl diphosphate  (cytosol)
   Genes: Bifidobacterium_animalis_RH__.RAST.CDS.227 or Bifidobacterium_animalis_RH__.RAST.CDS.1372

13. undecaprenyl-diphosphatase (UDCPDP), EC 3.6.1.27
   H2O + Undecaprenyl diphosphate => H+ + phosphate + Undecaprenyl phosphate  (cytosol)
   Genes: Bifidobacterium_animalis_RH__.RAST.CDS.842

14. Teichoic acid glucose substituted export (TECAGE)
   Peptidoglycan polymer (n-1 subunits) + Prenol-45n teichoic acid-glucose substituted <=> glycerol teichoic acid (n=45), linked, glucose substituted + Undecaprenyl phosphate  (cytosol)
   Genes: Bifidobacterium_animalis_RH__.RAST.CDS.1134 and unknown gene

15. Teichoic acid unsubstituted export (TECAUE)
   Peptidoglycan polymer (n-1 subunits) + Prenol-45n teichoic acid <=> glycerol teichoic acid (n=45), linked, unsubstituted + Undecaprenyl phosphate  (cytosol)
   Genes: Bifidobacterium_animalis_RH__.RAST.CDS.1134 and unknown gene

16. Polyglycerol-phosphate alpha-glucosyltransferase (PGPGT)
   Prenol-45n teichoic acid + 45 UDPglucose <=> 45 H+ + Prenol-45n teichoic acid-glucose substituted + 45 UDP  (cytosol)

17. glucosamine-1-phosphate N-acetyltransferase (G1PACT), EC 2.3.1.157
   Acetyl-CoA + D-Glucosamine 1-phosphate => N-Acetyl-D-glucosamine 1-phosphate + CoA + H+  (cytosol)
   Genes: Bifidobacterium_animalis_RH__.RAST.CDS.757 and Bifidobacterium_animalis_RH__.RAST.CDS.757

18. glutamine synthetase (uaaAgld) (GLNSP1), EC 6.3.1.2
   ATP + Ammonium + Undecaprenyl-diphospho-N-acetylmuramoyl-(N-acetylglucosamine)-L-alanyl-D-glutamyl-L-lysyl-D-alanyl-D-alanine => ADP + H+ + phosphate + Undecaprenyl-diphospho-N-acetylmuramoyl-(N-acetylglucosamine)-L-alanyl-D-glutaminyl-L-lysyl-D-alanyl-D-alanine  (cytosol)
   Genes: Bifidobacterium_animalis_RH__.RAST.CDS.1230 or Bifidobacterium_animalis_RH__.RAST.CDS.714

19. phosphoglucosamine mutase (PGAMT), EC 5.4.2.10
   D-Glucosamine 1-phosphate <=> D-Glucosamine 6-phosphate  (cytosol)
   Genes: Bifidobacterium_animalis_RH__.RAST.CDS.1338

20. DTDP-4-Dehydrorhamnose 3, 5-Epimerase (TDPDRE), EC 5.1.3.13
   dTDP-4-dehydro-6-deoxy-alpha-D-glucose(2-) => dTDP-4-dehydro-6-deoxy-L-mannose(2-)  (cytosol)
   Genes: Bifidobacterium_animalis_RH__.RAST.CDS.1393

21. myristoyl-lipoteichoic acid synthesis (n=24), linked, N-acetylglucosamine substituted (TECA5S140), EC 2.7.8.-
   Myristoyllipoteichoic acid (n=24), linked, unsubstituted + 24 UDP-N-acetyl-alpha-D-glucosamine(2-) <=> 24 H+ + Myristoyllipoteichoic acid (n=24), linked, N-acetyl-D-glucosamine + 24 UDP  (cytosol)
   Genes: Bifidobacterium_animalis_RH__.RAST.CDS.538

22. palmitoyl-lipoteichoic acid synthesis (n=24), linked, N-acetylglucosamine substituted (TECA5S160), EC 2.7.8.-
   Palmitoyllipoteichoic acid (n=24), linked, unsubstituted + 24 UDP-N-acetyl-alpha-D-glucosamine(2-) <=> 24 H+ + Palmitoyllipoteichoic acid (n=24), linked, N-acetyl-D-glucosamine + 24 UDP  (cytosol)
   Genes: Bifidobacterium_animalis_RH__.RAST.CDS.538

23. stearoyl-lipoteichoic acid synthesis (n=24), linked, N-acetylglucosamine substituted (TECA5S180), EC 2.7.8.-
   Stearoyllipoteichoic acid (n=24), linked, unsubstituted + 24 UDP-N-acetyl-alpha-D-glucosamine(2-) <=> 24 H+ + Stearoyllipoteichoic acid (n=24), linked, N-acetyl-D-glucosamine + 24 UDP  (cytosol)
   Genes: Bifidobacterium_animalis_RH__.RAST.CDS.538

24. anteisopentadecanoyl-lipoteichoic acid synthesis (n=24), linked, N-acetylglucosamine substituted (TECA5SAI15), EC 2.7.8.-
   Anteisopentadecanoyllipoteichoic acid (n=24), linked, unsubstituted + 24 UDP-N-acetyl-alpha-D-glucosamine(2-) <=> Anteisopentadecanoyllipoteichoic acid (n=24), linked, N-acetyl-D-glucosamine + 24 H+ + 24 UDP  (cytosol)
   Genes: Bifidobacterium_animalis_RH__.RAST.CDS.538

25. anteisoheptadecanoyl-lipoteichoic acid synthesis (n=24), linked, N-acetylglucosamine substituted (TECA5SAI17), EC 2.7.8.-
   Anteisoheptadecanoyllipoteichoic acid (n=24), linked, unsubstituted + 24 UDP-N-acetyl-alpha-D-glucosamine(2-) <=> Anteisoheptadecanoyllipoteichoic acid (n=24), linked, N-acetyl-D-glucosamine + 24 H+ + 24 UDP  (cytosol)
   Genes: Bifidobacterium_animalis_RH__.RAST.CDS.538

26. isotetradecanoyl-lipoteichoic acid synthesis (n=24), linked, N-acetylglucosamine substituted (TECA5SI14), EC 2.7.8.-
   Isotetradecanoyllipoteichoic acid (n=24), linked, unsubstituted + 24 UDP-N-acetyl-alpha-D-glucosamine(2-) <=> 24 H+ + Isotetradecanoyllipoteichoic acid (n=24), linked, N-acetyl-D-glucosamine + 24 UDP  (cytosol)
   Genes: Bifidobacterium_animalis_RH__.RAST.CDS.538

27. isopentadecanoyl-lipoteichoic acid synthesis (n=24), linked, N-acetylglucosamine substituted (TECA5SI15), EC 2.7.8.-
   Isopentadecanoyllipoteichoic acid (n=24), linked, unsubstituted + 24 UDP-N-acetyl-alpha-D-glucosamine(2-) <=> 24 H+ + Isopentadecanoyllipoteichoic acid (n=24), linked, N-acetyl-D-glucosamine + 24 UDP  (cytosol)
   Genes: Bifidobacterium_animalis_RH__.RAST.CDS.538

28. isohexadecanoyl-lipoteichoic acid synthesis (n=24), linked, N-acetylglucosamine substituted (TECA5SI16), EC 2.7.8.-
   Isohexadecanoyllipoteichoic acid (n=24), linked, unsubstituted + 24 UDP-N-acetyl-alpha-D-glucosamine(2-) <=> 24 H+ + Isohexadecanoyllipoteichoic acid (n=24), linked, N-acetyl-D-glucosamine + 24 UDP  (cytosol)
   Genes: Bifidobacterium_animalis_RH__.RAST.CDS.538

29. isoheptadecanoyl-lipoteichoic acid synthesis (n=24), linked, N-acetylglucosamine substituted (TECA5SI17), EC 2.7.8.-
   Isoheptadecanoyllipoteichoic acid (n=24), linked, unsubstituted + 24 UDP-N-acetyl-alpha-D-glucosamine(2-) <=> 24 H+ + Isoheptadecanoyllipoteichoic acid (n=24), linked, N-acetyl-D-glucosamine + 24 UDP  (cytosol)
   Genes: Bifidobacterium_animalis_RH__.RAST.CDS.538

30. UDP-N-acetylenolpyruvoylglucosamine reductase (UAPGR), EC 1.1.1.158
   H+ + NADPH + UDP-N-acetyl-3-O-(1-carboxyvinyl)-D-glucosamine => NADP+ + UDP-N-acetylmuramate  (cytosol)
   Genes: Bifidobacterium_animalis_RH__.RAST.CDS.377

31. UDP-N-acetylmuramoyl-L-alanine synthetase (UAMAS), EC 6.3.2.8
   L-alanine + ATP + UDP-N-acetylmuramate => ADP + H+ + phosphate + UDP-N-acetylmuramoyl-L-alanine  (cytosol)
   Genes: Bifidobacterium_animalis_RH__.RAST.CDS.1209

32. UDP-N-acetylmuramoyl-L-alanyl-D-glutamate synthetase (UAMAGS), EC 6.3.2.9
   ATP + D-Glutamate + UDP-N-acetylmuramoyl-L-alanine => ADP + H+ + phosphate + UDP-N-acetylmuramoyl-L-alanyl-D-glutamate  (cytosol)
   Genes: Bifidobacterium_animalis_RH__.RAST.CDS.1212

33. UDP-N-acetylmuramoyl-L-alanyl-D-glutamyl-meso-2,6-diaminopimelate synthetase (UAAGDS), EC 6.3.2.13
   meso-2,6-Diaminoheptanedioate + ATP + UDP-N-acetylmuramoyl-L-alanyl-D-glutamate => ADP + H+ + phosphate + UDP-N-acetylmuramoyl-L-alanyl-D-gamma-glutamyl-meso-2,6-diaminopimelate  (cytosol)
   Genes: Bifidobacterium_animalis_RH__.RAST.CDS.1215

34. UDP-N-acetylmuramoyl-L-alanyl-D-glutamyl-meso-2,6-diaminopimeloyl-D-alanyl-D-alanine synthetase (UGMDDS), EC 6.3.2.15
   D-Alanyl-D-alanine + ATP + UDP-N-acetylmuramoyl-L-alanyl-D-gamma-glutamyl-meso-2,6-diaminopimelate => ADP + H+ + phosphate + UDP-N-acetylmuramoyl-L-alanyl-D-glutamyl-meso-2,6-diaminopimeloyl-D-alanyl-D-alanine  (cytosol)

35. Undecaprenyl diphosphate synthase (UDCPDPS), EC 2.5.1.31
   Farnesyl diphosphate + 8 Isopentenyl diphosphate => 8 Diphosphate + Undecaprenyl diphosphate  (cytosol)

Genes: Bifidobacterium_animalis_RH__.RAST.CDS.538, Bifidobacterium_animalis_RH__.RAST.CDS.757, Bifidobacterium_animalis_RH__.RAST.CDS.1230, Bifidobacterium_animalis_RH__.RAST.CDS.714, Bifidobacterium_animalis_RH__.RAST.CDS.1213, Bifidobacterium_animalis_RH__.RAST.CDS.227, Bifidobacterium_animalis_RH__.RAST.CDS.1372, Bifidobacterium_animalis_RH__.RAST.CDS.1338, Bifidobacterium_animalis_RH__.RAST.CDS.1393, Bifidobacterium_animalis_RH__.RAST.CDS.1134, Bifidobacterium_animalis_RH__.RAST.CDS.1215, Bifidobacterium_animalis_RH__.RAST.CDS.1210, Bifidobacterium_animalis_RH__.RAST.CDS.1212, Bifidobacterium_animalis_RH__.RAST.CDS.1209, Bifidobacterium_animalis_RH__.RAST.CDS.377, Bifidobacterium_animalis_RH__.RAST.CDS.842